Organism: Chryseobacterium koreense CCUG 49689. Proteins placed by automatic annotation (unreviewed entries).

Member: gamma-glutamyltransferase (EC 2.3.2.2); glutathione gamma-glutamate hydrolase (EC 3.4.19.13). Genes: ACM44_11220 (A0A0J7IXS9)
  an N-terminal (5-L-glutamyl)-[peptide] + an alpha-amino acid = 5-L-glutamyl amino acid + an N-terminal L-alpha-aminoacyl-[peptide] [RHEA:23904]
  an S-substituted glutathione + H2O = an S-substituted L-cysteinylglycine + L-glutamate [RHEA:59468]
  glutathione + H2O = L-cysteinylglycine + L-glutamate [RHEA:28807]

Pathway: glutathione metabolism (sulfur metabolism) in Chryseobacterium koreense CCUG 49689.
